A KEGG organism pathway
Organism: Acididesulfobacillus acetoxydans (Prokaryotes > Bacteria > Clostridia > Acididesulfobacillus)
Projected from a reference pathway through KEGG orthologs, so not all of it need apply to this organism.

Reaction sequence 1 (genes listed for only part of it)
1) GTP => Formamidopyrimidine nucleoside triphosphate. GTP + H2O <=> Formamidopyrimidine nucleoside triphosphate (R00428, EC 3.5.4.16). Catalysed by GTP cyclohydrolase IA: DEACI_1936.
2) Formamidopyrimidine nucleoside triphosphate => 2,5-Diaminopyrimidine nucleoside triphosphate. Formamidopyrimidine nucleoside triphosphate + H2O <=> 2,5-Diaminopyrimidine nucleoside triphosphate + Formate (R05046, EC 3.5.4.16). Catalysed by GTP cyclohydrolase IA: DEACI_1936.
3) 2,5-Diaminopyrimidine nucleoside triphosphate <=> 2,5-Diamino-6-(5'-triphosphoryl-3',4'-trihydroxy-2'-oxopentyl)-amino-4-oxopyrimidine (R05048, EC 3.5.4.16). Catalysed by GTP cyclohydrolase IA: DEACI_1936.
4) 2,5-Diamino-6-(5'-triphosphoryl-3',4'-trihydroxy-2'-oxopentyl)-amino-4-oxopyrimidine => 7,8-Dihydroneopterin 3'-triphosphate. 7,8-Dihydroneopterin 3'-triphosphate + H2O <=> 2,5-Diamino-6-(5'-triphosphoryl-3',4'-trihydroxy-2'-oxopentyl)-amino-4-oxopyrimidine (R04639, EC 3.5.4.16). Catalysed by GTP cyclohydrolase IA: DEACI_1936.
5) 7,8-Dihydroneopterin 3'-triphosphate => Dihydroneopterin phosphate. Reaction R04638. No gene is listed for this step.
6) Dihydroneopterin phosphate => 7,8-Dihydroneopterin. Reaction R04621. No gene is listed for this step.
7) 7,8-Dihydroneopterin => 6-(Hydroxymethyl)-7,8-dihydropterin. 7,8-Dihydroneopterin <=> Glycolaldehyde + 6-(Hydroxymethyl)-7,8-dihydropterin (R03504, EC 4.1.2.25). Catalysed by 7,8-dihydroneopterin aldolase/epimerase/oxygenase: DEACI_0550.
8) 6-(Hydroxymethyl)-7,8-dihydropterin => 6-Hydroxymethyl-7,8-dihydropterin diphosphate. ATP + 6-(Hydroxymethyl)-7,8-dihydropterin <=> AMP + 6-Hydroxymethyl-7,8-dihydropterin diphosphate (R03503, EC 2.7.6.3). Catalysed by 2-amino-4-hydroxy-6-hydroxymethyldihydropteridine diphosphokinase: DEACI_0551.
9) From the product of step 7: 6-(Hydroxymethyl)-7,8-dihydropterin => Dihydropteroate. 6-(Hydroxymethyl)-7,8-dihydropterin + 4-Aminobenzoate <=> Dihydropteroate + H2O (R03066, EC 2.5.1.15). Catalysed by dihydropteroate synthase: DEACI_0549.
10) From the product of step 8: 6-Hydroxymethyl-7,8-dihydropterin diphosphate => Dihydropteroate. 6-Hydroxymethyl-7,8-dihydropterin diphosphate + 4-Aminobenzoate <=> Diphosphate + Dihydropteroate (R03067, EC 2.5.1.15). Catalysed by dihydropteroate synthase: DEACI_0549.
11) Dihydropteroate => Dihydrofolate. ATP + Dihydropteroate + L-Glutamate <=> ADP + Orthophosphate + Dihydrofolate (R02237, EC 6.3.2.12, 6.3.2.17). Catalysed by dihydrofolate synthase / folylpolyglutamate synthase: DEACI_0067.
12) Dihydrofolate <=> Tetrahydrofolate. Reaction R00936 or R00939. No gene is listed for this step.

Reaction sequence 2 (genes listed for only part of it)
1) GTP => Formamidopyrimidine nucleoside triphosphate. Reaction R00428 (DEACI_1936), as in step 1 of reaction sequence 1.
2) Formamidopyrimidine nucleoside triphosphate => 2,5-Diaminopyrimidine nucleoside triphosphate. Reaction R05046 (DEACI_1936), as in step 2 of reaction sequence 1.
3) 2,5-Diaminopyrimidine nucleoside triphosphate => 2,5-Diamino-6-(5'-triphosphoryl-3',4'-trihydroxy-2'-oxopentyl)-amino-4-oxopyrimidine. Reaction R05048 (DEACI_1936), as in step 3 of reaction sequence 1.
4) 2,5-Diamino-6-(5'-triphosphoryl-3',4'-trihydroxy-2'-oxopentyl)-amino-4-oxopyrimidine => 7,8-Dihydroneopterin 3'-triphosphate. Reaction R04639 (DEACI_1936), as in step 4 of reaction sequence 1.
5) 7,8-Dihydroneopterin 3'-triphosphate => 6-Carboxy-5,6,7,8-tetrahydropterin. 7,8-Dihydroneopterin 3'-triphosphate + H2O <=> 6-Carboxy-5,6,7,8-tetrahydropterin + Acetaldehyde + Triphosphate (R09959, EC 4.1.2.50). Catalysed by 6-pyruvoyltetrahydropterin/6-carboxytetrahydropterin synthase: DEACI_2677.
6) 6-Carboxy-5,6,7,8-tetrahydropterin => 7-Carboxy-7-carbaguanine. 6-Carboxy-5,6,7,8-tetrahydropterin <=> 7-Carboxy-7-carbaguanine + Ammonia (R10002, EC 4.3.99.3). Catalysed by 7-carboxy-7-deazaguanine synthase: DEACI_2676.
7) 7-Carboxy-7-carbaguanine => 7-Cyano-7-carbaguanine. 2 ATP + Ammonia + 7-Carboxy-7-carbaguanine <=> 2 AMP + 2 Diphosphate + 7-Cyano-7-carbaguanine (R09978, EC 6.3.4.20). Catalysed by 7-cyano-7-deazaguanine synthase: DEACI_2678.
8) 7-Cyano-7-carbaguanine => 7-Aminomethyl-7-carbaguanine. Reaction R07605. No gene is listed for this step.

Reaction sequence 3 (genes listed for only part of it)
1) GTP => (8S)-3',8-Cyclo-7,8-dihydroguanosine 5'-triphosphate. GTP + S-Adenosyl-L-methionine + Reduced acceptor <=> (8S)-3',8-Cyclo-7,8-dihydroguanosine 5'-triphosphate + 5'-Deoxyadenosine + L-Methionine + Acceptor (R09394, EC 4.1.99.22). Catalysed by GTP 3',8-cyclase: DEACI_1383.
2) (8S)-3',8-Cyclo-7,8-dihydroguanosine 5'-triphosphate => Precursor Z. (8S)-3',8-Cyclo-7,8-dihydroguanosine 5'-triphosphate + H2O <=> Precursor Z + Diphosphate (R11372, EC 4.6.1.17). Catalysed by cyclic pyranopterin monophosphate synthase: DEACI_1384.
3) Precursor Z => Molybdopterin. Reaction R09395. No gene is listed for this step.
4) Molybdopterin => Adenylated molybdopterin. ATP + Molybdopterin <=> Diphosphate + Adenylated molybdopterin (R09726, EC 2.7.7.75). Catalysed by molybdopterin adenylyltransferase: DEACI_1387.
5) Adenylated molybdopterin => Molybdoenzyme molybdenum cofactor. Adenylated molybdopterin + Molybdate <=> Molybdoenzyme molybdenum cofactor + AMP + H2O (R09735, EC 2.10.1.1). Catalysed by molybdopterin molybdotransferase: DEACI_1741, DEACI_1742, DEACI_3754.

Further reactions
GTP => 2,5-Diamino-6-(5-phospho-D-ribosylamino)pyrimidin-4(3H)-one. GTP + 4 H2O <=> Formate + 2,5-Diamino-6-(5-phospho-D-ribosylamino)pyrimidin-4(3H)-one + 2 Orthophosphate (R00425, EC 3.5.4.25). Catalysed by 3,4-dihydroxy 2-butanone 4-phosphate synthase / GTP cyclohydrolase II: DEACI_2501.
7,8-Dihydroneopterin 3'-triphosphate => 6-Pyruvoyltetrahydropterin. 7,8-Dihydroneopterin 3'-triphosphate <=> 6-Pyruvoyltetrahydropterin + Triphosphate (R04286, EC 4.2.3.12). Catalysed by 6-pyruvoyltetrahydropterin/6-carboxytetrahydropterin synthase: DEACI_2677.
7,8-Dihydroneopterin => 7,8-Dihydroxanthopterin. 7,8-Dihydroneopterin + Oxygen <=> 7,8-Dihydroxanthopterin + Formate + Glycolaldehyde (R11037, EC 1.13.11.81). Catalysed by 7,8-dihydroneopterin aldolase/epimerase/oxygenase: DEACI_0550.
7,8-Dihydroneopterin <=> 7,8-Dihydromonapterin (R11073, EC 5.1.99.8). Catalysed by 7,8-dihydroneopterin aldolase/epimerase/oxygenase: DEACI_0550.
4-(beta-D-Ribofuranosyl)aniline 5'-phosphate + 6-Hydroxymethyl-7,8-dihydropterin diphosphate => N-[(7,8-Dihydropterin-6-yl)methyl]-4-(beta-D-ribofuranosyl)aniline 5'-phosphate. 6-Hydroxymethyl-7,8-dihydropterin diphosphate + 4-(beta-D-Ribofuranosyl)aniline 5'-phosphate <=> N-[(7,8-Dihydropterin-6-yl)methyl]-4-(beta-D-ribofuranosyl)aniline 5'-phosphate + Diphosphate (R10339, EC 2.5.1.105). Catalysed by 7,8-dihydropterin-6-yl-methyl-4-(beta-D-ribofuranosyl)aminobenzene 5'-phosphate synthase: DEACI_0683.
Tetrahydrofolate <=> THF-L-glutamate. ATP + Tetrahydrofolate + L-Glutamate <=> ADP + Orthophosphate + THF-L-glutamate (R00942, EC 6.3.2.17). Catalysed by dihydrofolate synthase / folylpolyglutamate synthase: DEACI_0067.
Chorismate => 4-Amino-4-deoxychorismate. Chorismate + L-Glutamine <=> 4-Amino-4-deoxychorismate + L-Glutamate (R01716, EC 2.6.1.85). Catalysed by para-aminobenzoate synthetase: DEACI_1827.
4-Amino-4-deoxychorismate => 4-Aminobenzoate. 4-Amino-4-deoxychorismate <=> 4-Aminobenzoate + Pyruvate (R05553, EC 4.1.3.38). Catalysed by 4-amino-4-deoxychorismate lyase: DEACI_1826.
THF-polyglutamate <=> THF-polyglutamate. ATP + THF-polyglutamate(n) + L-Glutamate <=> ADP + Orthophosphate + THF-polyglutamate(n+1) (R04241, EC 6.3.2.17). Catalysed by dihydrofolate synthase / folylpolyglutamate synthase: DEACI_0067.

Name of this pathway: Folate biosynthesis - Acididesulfobacillus acetoxydans
KEGG pathway aacx00790
Class: Metabolism > Metabolism of cofactors and vitamins
